Exchange and demand reactions in Clostridium thermobutyricum DSM 4928
Subsystem of EMBL GEMs Clostridium thermobutyricum DSM 4928, a genome-scale metabolic model of Clostridium thermobutyricum DSM 4928. It holds 136 reactions.

Boundary reactions, extracellular space, both ways: D-Glucose; H2O; 2',3'-Cyclic AMP; 2',3'-Cyclic CMP; H+; 2 Hydroxymethyl phenol; 2-Phosphoglycolate; L-Leucine; 4-Hydroxybenzaldehyde; L-Alanine; Chloride; L-alanine-D-glutamate-meso-2,6-diaminoheptanedioate-D-alanine; 5-Methylthio-D-ribose; Dextrin; Starch; L-Arabinose; L Arabinitol; 4-Aminobutanoate; Acetoacetate; Acetaldehyde; N-Acetyl-D-glucosamine; Phosphate; Riboflavin; Adenosine; Ammonium; Adenine; L-Malate; D-Alanyl-D-alanine; D-Alanine; L-Glutamine; L-Arginine; Allantoin; Cys-Gly; Maltose; Maltotriose; N-Acetyl-D-glucosamine(anhydrous)N-Acetylmuramic acid; Fe3+; Arbutin; L-Lysine; Ornithine; Potassium; L-Proline; Cellobiose; Methanol; Alpha Methyl D glucoside; Beta Methylglucoside; Butyrate (n-C4:0); Benzaldehyde; Benzoate; Calcium; 1,5-Diaminopentane; Magnesium; Mn2+; Co2+; Zinc; Succinate; Formate; CO2; Carbon monoxide; Cu2+; Cyanate; O2; L-Cystathionine; L-Glutamate; Cytidine; Deoxyadenosine; Deoxycytidine; Dihydroxyacetone; Deoxyribose; Deoxyuridine; Fe2+; Folate; D-Fructose; Sn-Glycero-3-phosphoethanolamine; D-Galactose; D-Glucosamine; Glycerol 3-phosphate; Glycine betaine; Glycerol; Guanine; Hydrogen sulfide; Protoheme; Hydroquinone; Hypoxanthine; Taurine; L-Isoleucine; Myo-Inositol; Lactose; L-alanine-L-glutamate; L-Lactate; D-Mannose; Two linked disacharide pentapeptide murein units (uncrosslinked, middle of chain); Two disacharide linked murein units, pentapeptide crosslinked tetrapeptide (A2pm->D-ala) (middle of chain); Two disacharide linked murein units, pentapeptide corsslinked tripeptide (A2pm->A2pm) (middle of chain); Three linked disacharide pentapeptide murein units (uncrosslinked, middle of chain); Three disacharide linked murein units (pentapeptide crosslinked tetrapeptide (A2pm->D-ala) tetrapeptide corsslinked tetrapeptide (A2pm->D-ala)) (middle of chain); Two disacharide linked murein units, tetrapeptide corsslinked tetrapeptide (A2pm->D-ala) (middle of chain); Three disacharide linked murein units (tetrapeptide crosslinked tetrapeptide (A2pm->D-ala) & tetrapeptide corsslinked tetrapeptide (A2pm->D-ala)) (middle of chain); Two linked disacharide pentapeptide and tetrapeptide murein units (uncrosslinked, middle of chain); Two linked disacharide tetrapeptide murein units (uncrosslinked, middle of chain); Two linked disacharide tetrapeptide and tripeptide murein units (uncrosslinked, middle of chain); Two linked disacharide pentapeptide and tripeptide murein units (uncrosslinked, middle of chain); L-Methionine; L methionine R oxide; Molybdate; Undecaprenyl-diphospho-N-acetylmuramoyl-(N-acetylglucosamine)-L-ala-D-glu-meso-2,6-diaminopimeloyl-D-ala-D-ala; Undecaprenyl diphosphate; Methanesulfonate; Nitrous oxide; NMN; Nitrite; Nitrate; Nitric oxide; Uridine; Undecaprenyl diphosphate galactose-rhamnose-mannose-abequose-acetyl; Putrescine; Pullulan (n=1200 repeat units, alpha-1,4 and alph-1,6 bounds); Sulfate; L-Tryptophan; L-Valine; Spermidine; Urea; Salicin; D-Sorbitol; Sulfur; Sucrose; Thymidine; Trehalose; Undecaprenyl phosphate; Uracil; Xanthine.
Boundary reactions, cytosol, leaves the system: 4-Hydroxy-benzyl alcohol; 5'-deoxyribose; Bis-molybdopterin guanine dinucleotide; 4-hydroxy-5-methyl-3(2H)-furanone; Siroheme.